Organism: Lentibacter algarum. Proteins placed by automatic annotation (unreviewed entries).

Other members. Genes: SAMN05444486_10240 (A0A1H3JL81)

Pathway: 1,4-dihydroxy-2-naphthoate biosynthesis (quinol/quinone metabolism) in Lentibacter algarum.
